Thyroid hormone biosynthesis in Danio rerio

Class: Hormone biosynthesis. Proteins placed by automatic annotation (unreviewed entries).

Member: NAD(P)H oxidase (H2O2-forming) (EC 1.6.3.1). Genes: duox (A0A8M6YYK2)
  NADPH + O2 + H(+) = H2O2 + NADP(+) [RHEA:11260]
  NADH + O2 + H(+) = H2O2 + NAD(+) [RHEA:11264]
